One subsystem of AGORA2 Streptococcus thermophilus ND03, a genome-scale metabolic model of Streptococcus thermophilus ND03, version 2.01: 18 reactions.

1. Hydroxybenzoate octaprenyltransferase, EC 2.5.1.39
   4-hydroxybenzoate + all-trans-Octaprenyl diphosphate -> 3-Octaprenyl-4-hydroxybenzoate + Diphosphate  (cytosol)

2. Octaprenyl-hydroxybenzoate decarboxylase, EC 4.1.1.-
   3-Octaprenyl-4-hydroxybenzoate + proton -> 2-Octaprenylphenol + Carbon dioxide  (cytosol)

3. 2-Octaprenylphenol hydroxylase (anaerobic)
   2-Octaprenylphenol + 2 ATP + 3 Water + Nicotinamide adenine dinucleotide -> 2-Octaprenyl-6-hydroxyphenol + 2 ADP + 3 proton + Nicotinamide adenine dinucleotide - reduced + 2 hydrogenphosphate  (cytosol)

4. 2-octaprenyl-6-hydroxyphenol methylase, EC 2.1.1.222, 2.1.1.64
   2-Octaprenyl-6-hydroxyphenol + S-Adenosyl-L-methionine -> 2-Octaprenyl-6-methoxyphenol + S-Adenosyl-L-homocysteine + proton  (cytosol)

5. 2-octaprenyl-6-methoxyphenol hydroxylase (anaerobic), EC 1.14.13.-
   2-Octaprenyl-6-methoxyphenol + 2 ATP + 3 Water + Nicotinamide adenine dinucleotide -> 2-Octaprenyl-6-methoxy-1,4-benzoquinol + 2 ADP + 3 proton + Nicotinamide adenine dinucleotide - reduced + 2 hydrogenphosphate  (cytosol)

6. 2-Octaprenyl-6-methoxy-benzoquinol methylase, EC 2.1.1.201
   2-Octaprenyl-6-methoxy-1,4-benzoquinol + S-Adenosyl-L-methionine -> 2-Octaprenyl-3-methyl-6-methoxy- 1,4-benzoquinol + S-Adenosyl-L-homocysteine + proton  (cytosol)

7. 2-Octaprenyl-3-methyl-6-methoxy-1,4-benzoquinol hydroxylase (anaerobic), EC 1.14.13.-
   2-Octaprenyl-3-methyl-6-methoxy- 1,4-benzoquinol + 2 ATP + 3 Water + Nicotinamide adenine dinucleotide -> 2-Octaprenyl-3-methyl-5-hydroxy-6-methoxy-1,4-benzoquinol + 2 ADP + 3 proton + Nicotinamide adenine dinucleotide - reduced + 2 hydrogenphosphate  (cytosol)

8. 3-Dimethylubiquinonol 3-methyltransferase, EC 2.1.1.64
   2-Octaprenyl-3-methyl-5-hydroxy-6-methoxy-1,4-benzoquinol + S-Adenosyl-L-methionine -> S-Adenosyl-L-homocysteine + proton + Ubiquinol-8  (cytosol)

9. S-adenosylmethione:2-demthylmenaquinone methyltransferase (menaquinone 7), reversed, EC 2.1.1.163
   S-Adenosyl-L-homocysteine + proton + Menaquinone 7 -> 2-Demethylmenaquinone 7 + S-Adenosyl-L-methionine  (cytosol)

10. 1,4-dihydroxy-2-naphthoate polyprenyltransferase, EC 2.5.1.74
   2-Demethylmenaquinone 7 + Carbon dioxide + Nicotinamide adenine dinucleotide - reduced + Diphosphate -> 1,4-Dihydroxy-2-naphthoate + all-trans-Heptaprenyl diphosphate + Nicotinamide adenine dinucleotide  (cytosol)

11. 1,4-dihydroxy-2-naphthoate octaprenyltransferase, EC 2.5.1.74
   1,4-Dihydroxy-2-naphthoate + proton + all-trans-Octaprenyl diphosphate -> 2-Demethylmenaquinol 8 + Carbon dioxide + Diphosphate  (cytosol)

12. S-adenosylmethione:2-demthylmenaquinone methyltransferase (menaquinone 8)
   2-Demethylmenaquinone 8 + S-Adenosyl-L-methionine -> S-Adenosyl-L-homocysteine + proton + Menaquinone 8  (cytosol)

13. 2 succinyl 6 hydroxy 2 4 cyclohexadiene 1 carboxylate synthase, EC 4.2.99.20, 2.2.1.9
   2-Oxoglutarate + proton + Isochorismate <-> 2-Succinyl-6-hydroxy-2,4-cyclohexadiene-1-carboxylate + Carbon dioxide + Pyruvate  (cytosol)

14. O-succinylbenzoate-CoA synthase, EC 4.2.1.-
   2-Succinyl-6-hydroxy-2,4-cyclohexadiene-1-carboxylate -> Water + o-Succinylbenzoate  (cytosol)

15. o-succinylbenzoate-CoA ligase, EC 6.2.1.26
   ATP + Coenzyme A + o-Succinylbenzoate -> AMP + Diphosphate + O-Succinylbenzoyl-CoA  (cytosol)

16. naphthoate synthase, EC 4.1.3.36
   O-Succinylbenzoyl-CoA -> Coenzyme A + 1,4-Dihydroxy-2-naphthoate  (cytosol)

17. 4-hydroxybenzoate:pyruvate ligase, reversible
   4-hydroxybenzoate + Pyruvate <-> chorismate  (cytosol)

18. isochorismate synthase, EC 5.4.99.6
   chorismate <-> Isochorismate  (cytosol)

Subsystem: Ubiquinone and other terpenoid-quinone biosynthesis